L-serine biosynthesis in Marinobacter lutaoensis

Class: Amino-acid biosynthesis. Proteins placed by automatic annotation (unreviewed entries).

Sub-pathway: L-serine from 3-phospho-D-glycerate
Step 1 of 3: phosphoglycerate dehydrogenase (EC 1.1.1.95); 2-oxoglutarate reductase (EC 1.1.1.399). Genes: BTO32_09600 (A0A1V2DQM2)
  (2R)-3-phosphoglycerate + NAD(+) = 3-phosphooxypyruvate + NADH + H(+) [RHEA:12641]
  (R)-2-hydroxyglutarate + NAD(+) = 2-oxoglutarate + NADH + H(+) [RHEA:49612]
Step 2 of 3: phosphoserine transaminase (EC 2.6.1.52). Genes: serC (BTO32_06350, A0A1V2DT83)
  O-phospho-L-serine + 2-oxoglutarate = 3-phosphooxypyruvate + L-glutamate [RHEA:14329]
  4-(phosphooxy)-L-threonine + 2-oxoglutarate = (R)-3-hydroxy-2-oxo-4-phosphooxybutanoate + L-glutamate [RHEA:16573]
Step 3 of 3: phosphoserine phosphatase (EC 3.1.3.3). Genes: BTO32_00130 (A0A1V2DVY8)
  O-phospho-L-serine + H2O = L-serine + phosphate [RHEA:21208]
  O-phospho-D-serine + H2O = D-serine + phosphate [RHEA:24873]
